Urea cycle in Rynchops niger

Class: Nitrogen metabolism. Proteins placed by automatic annotation (unreviewed entries).

Sub-pathway: (N(omega)-L-arginino)succinate from L-aspartate and L-citrulline
Step 1 of 1: argininosuccinate synthase (EC 6.3.4.5). Genes: Ass1 (RYNNIG_R04592, A0A7L1KH94)
  L-citrulline + L-aspartate + ATP = 2-(N(omega)-L-arginino)succinate + AMP + diphosphate + H(+) [RHEA:10932]
